Organism: Solanum lycopersicum
Source: MapMan bin assignment (PLAZA 5.0)

Genes assigned to this bin (8):
- CB5-B (cytochrome b5)
- LOC101248404 (cytochrome b5-like)
- LOC101256120 (cytochrome b5)
- LOC101257772 (cytochrome b5)
- LOC101261457 (cytochrome b5)
- LOC101264620 (uncharacterized LOC101264620)
- Solyc03g082600.4
- Solyc06g053180.4

MapMan bin: Lipid metabolism > fatty acid biosynthesis > fatty acid desaturation > electron supply > cytochrome electron shuttle hemoprotein (Cyt-b5)
Identifier: 5.1.7.1.2
Parent bin: Lipid metabolism > fatty acid biosynthesis > fatty acid desaturation > electron supply
